Organism: Lutzomyia longipalpis. Proteins placed by automatic annotation (unreviewed entries).

Member: methionine--tRNA ligase (EC 6.1.1.10). Genes: LLOJ009358 (A0A1B0CWH4)
  tRNA(Met) + L-methionine + ATP = L-methionyl-tRNA(Met) + AMP + diphosphate [RHEA:13481]
Other members. Genes: LLOJ002593 (A0A1B0CE23)

Pathway: protein sumoylation (protein modification) in Lutzomyia longipalpis.
